One subsystem of EMBL GEMs Nocardioides szechwanensis CGMCC 1 11147, a genome-scale metabolic model of Nocardioides szechwanensis CGMCC 1 11147: 24 reactions and 26 genes.
The model file names no subsystems; reactions are grouped by the subsystem or pathway that their identifiers have in BiGG, VMH, KEGG or MetaCyc, so a group may be only a fragment of its pathway.

1. Acetylornithine deacetylase, EC 3.5.1.16
   N2-Acetyl-L-ornithine + H2O → Acetate + Ornithine  (cytosol)
   Genes: WP_091022763.1

2. Ornithine carbamoyltransferase, EC 2.1.3.3
   Carbamoyl phosphate + Ornithine ⇌ L-Citrulline + H+ + Phosphate  (cytosol)
   Genes: WP_091024950.1 or WP_091025895.1

3. Argininosuccinate synthase, EC 6.3.4.5
   L-Aspartate + ATP + L-Citrulline → AMP + N(omega)-(L-Arginino)succinate + H+ + Diphosphate  (cytosol)
   Genes: WP_091025893.1

4. Argininosuccinate lyase, EC 4.3.2.1
   N(omega)-(L-Arginino)succinate ⇌ L-Arginine + Fumarate  (cytosol)
   Genes: WP_091025892.1 or WP_091025893.1

5. Ornithine transaminase, EC 2.6.1.13
   2-Oxoglutarate + Ornithine → L-Glutamate + L-Glutamate 5-semialdehyde  (cytosol)
   Genes: WP_091023906.1

6. L-glutamate 5-semialdehyde dehydratase (spontaneous)
   L-Glutamate 5-semialdehyde → 1-Pyrroline-5-carboxylate + H+ + H2O  (cytosol)
   Genes: none (spontaneous)

7. 1-pyrroline-5-carboxylate dehydrogenase, EC 1.5.1.12
   1-Pyrroline-5-carboxylate + 2 H2O + NAD+ → L-Glutamate + H+ + NADH  (cytosol)
   Genes: WP_091024337.1

8. N-acetylglutamate synthase, EC 2.3.1.1
   Acetyl-CoA + L-Glutamate → N-Acetyl-L-glutamate + CoA + H+  (cytosol)
   Genes: WP_091025898.1

9. Acetylglutamate kinase, EC 2.7.2.8
   N-Acetyl-L-glutamate + ATP → N-Acetyl-L-glutamyl 5-phosphate + ADP  (cytosol)
   Genes: WP_091025897.1

10. N-acetyl-g-glutamyl-phosphate reductase, EC 1.2.1.38
   N-Acetyl-L-glutamate 5-semialdehyde + NADP+ + Phosphate ⇌ N-Acetyl-L-glutamyl 5-phosphate + H+ + NADPH  (cytosol)
   Genes: WP_091026160.1

11. Acetylornithine transaminase, EC 2.6.1.11
   N2-Acetyl-L-ornithine + 2-Oxoglutarate ⇌ N-Acetyl-L-glutamate 5-semialdehyde + L-Glutamate  (cytosol)
   Genes: WP_091025896.1

12. N-acetylornithine deacetylase
   N-Acetyl-L-glutamate 5-semialdehyde + H2O → Acetate + L-Glutamate 5-semialdehyde  (cytosol)
   Genes: WP_091022763.1

13. Glutamate 5-kinase, EC 2.7.2.11
   ATP + L-Glutamate → ADP + L-Glutamate 5-phosphate  (cytosol)
   Genes: WP_091027080.1

14. Glutamate-5-semialdehyde dehydrogenase, EC 1.2.1.41
   L-Glutamate 5-phosphate + H+ + NADPH → L-Glutamate 5-semialdehyde + NADP+ + Phosphate  (cytosol)
   Genes: WP_091026300.1

15. Glutamate 5 semialdehyde dehydrogenase, EC 1.2.1.41
   L-Glutamate 5-phosphate + H+ + NADH → L-Glutamate 5-semialdehyde + NAD+ + Phosphate  (cytosol)
   Genes: WP_091026300.1

16. Pyrroline-5-carboxylate reductase, EC 1.5.1.2
   1-Pyrroline-5-carboxylate + 2 H+ + NADPH → NADP+ + L-Proline  (cytosol)
   Genes: WP_091024839.1

17. Proline dehydrogenase, EC 1.5.99.8
   FAD + L-Proline → 1-Pyrroline-5-carboxylate + FADH2 + H+  (cytosol)
   Genes: WP_091025175.1

18. Pyrroline-5-carboxylate reductase(nadh), EC 1.5.99.8
   1-Pyrroline-5-carboxylate + 2 H+ + NADH → NAD+ + L-Proline  (cytosol)
   Genes: WP_091024839.1

19. Carbamoyl-phosphate synthase (glutamine-hydrolysing), EC 6.3.5.5
   2 ATP + L-Glutamine + H2O + Bicarbonate → 2 ADP + Carbamoyl phosphate + L-Glutamate + 2 H+ + Phosphate  (cytosol)
   Genes: WP_091025934.1 or WP_091025935.1

20. Putrescine Transaminase, EC 2.6.1.82
   2-Oxoglutarate + Putrescine → 4-Aminobutanal + L-Glutamate  (cytosol)

21. Aminobutyraldehyde dehydrogenase, EC 1.2.1.3
   4-Aminobutanal + H2O + NAD+ → 4-Aminobutanoate + 2 H+ + NADH  (cytosol)
   Genes: WP_091021726.1 or WP_091025133.1

22. 4-aminobutyrate transaminase, EC 2.6.1.19
   4-Aminobutanoate + 2-Oxoglutarate → L-Glutamate + Succinic semialdehyde  (cytosol)
   Genes: WP_091025161.1

23. Succinate-semialdehyde dehydrogenase (NAD), EC 1.2.1.24
   H2O + NAD+ + Succinic semialdehyde → 2 H+ + NADH + Succinate  (cytosol)
   Genes: WP_091024162.1 or WP_091025338.1 or WP_091026005.1 or WP_091026839.1 or (WP_091025792.1 and WP_091026839.1)

24. Succinate-semialdehyde dehydrogenase (NADP), EC 1.2.1.79
   H2O + NADP+ + Succinic semialdehyde → 2 H+ + NADPH + Succinate  (cytosol)
   Genes: WP_091024162.1 or WP_091025338.1 or WP_091025792.1 or WP_091026004.1 or WP_091026839.1 or (WP_091025792.1 and WP_091026839.1)

Subsystem: Arginine and proline metabolism